# Multi-process regulation > phosphatidylinositol and inositol phosphate system > biosynthesis > phosphatidylinositol kinase activities > phosphatidylinositol 4-kinase activities

Organism: Prasinoderma coloniale
Source: MapMan bin assignment (PLAZA 5.0)

Multi-process regulation > phosphatidylinositol and inositol phosphate system > biosynthesis > phosphatidylinositol kinase activities > phosphatidylinositol 4-kinase activities > phosphatidylinositol 4-kinase (PI4K-gamma) (1):
PRCOL_00000890

Identifier: 27.5.1.4.2
Parent bin: Multi-process regulation > phosphatidylinositol and inositol phosphate system > biosynthesis > phosphatidylinositol kinase activities
Child terms with annotated genes: Multi-process regulation > phosphatidylinositol and inositol phosphate system > biosynthesis > phosphatidylinositol kinase activities > phosphatidylinositol 4-kinase activities > phosphatidylinositol 4-kinase (PI4K-gamma) (1)
